Organism: Cellulomonas xylanilytica. Proteins placed by automatic annotation (unreviewed entries).

Sub-pathway: succinyl-CoA from 2-oxoglutarate (dehydrogenase route)
Step 1 of 1: dihydrolipoyllysine-residue succinyltransferase (EC 2.3.1.61); oxoglutarate dehydrogenase (succinyl-transferring) (EC 1.2.4.2). Genes: kgd (CXY01_33580, A0A510V7I5)
  N(6)-[(R)-dihydrolipoyl]-L-lysyl-[protein] + succinyl-CoA = N(6)-[(R)-S(8)-succinyldihydrolipoyl]-L-lysyl-[protein] + CoA [RHEA:15213]
  N(6)-[(R)-lipoyl]-L-lysyl-[protein] + 2-oxoglutarate + H(+) = N(6)-[(R)-S(8)-succinyldihydrolipoyl]-L-lysyl-[protein] + CO2 [RHEA:12188]

Sub-pathway: succinate from succinyl-CoA (ligase route)
Step 1 of 1: succinate--CoA ligase (ADP-forming) (EC 6.2.1.5); succinate--CoA ligase (GDP-forming) (EC 6.2.1.4). Genes: sucD (CXY01_27830, A0A510V5W7), sucC (CXY01_27820, A0A510V5Z1)
  succinate + ATP + CoA = succinyl-CoA + ADP + phosphate [RHEA:17661]
  GTP + succinate + CoA = succinyl-CoA + GDP + phosphate [RHEA:22120]

Sub-pathway: fumarate from succinate (eukaryal route)
Step 1 of 1: succinate dehydrogenase (EC 1.3.5.1). Genes: CXY01_31830 (A0A510V720)
  a quinone + succinate = fumarate + a quinol [RHEA:40523]

Sub-pathway: (S)-malate from fumarate
Step 1 of 1: fumarate hydratase (EC 4.2.1.2). Genes: fumC (CXY01_17720, A0A510V2Z6)
  (S)-malate = fumarate + H2O [RHEA:12460]

Sub-pathway: oxaloacetate from (S)-malate (quinone route)
Step 1 of 1: malate dehydrogenase (quinone) (EC 1.1.5.4). Genes: mqo (CXY01_39180, A0A510V949)
  (S)-malate + a quinone = a quinol + oxaloacetate [RHEA:46012]

Sub-pathway: isocitrate from oxaloacetate
Step 1 of 2: citrate synthase (unknown stereospecificity) (EC 2.3.3.16); citrate (Si)-synthase (EC 2.3.3.1). Genes: gltA (CXY01_32070, A0A510V740), CXY01_37440 (A0A510V8N7)
  oxaloacetate + acetyl-CoA + H2O = citrate + CoA + H(+) [RHEA:16845]
Step 2 of 2: aconitate hydratase (EC 4.2.1.3). Genes: CXY01_02710 (A0A510V1P4)
  citrate = D-threo-isocitrate [RHEA:10336]

Not placed at a step:
Other members. Genes: CXY01_31820 (A0A510V729)

Pathway: tricarboxylic acid cycle (carbohydrate metabolism) in Cellulomonas xylanilytica.
